Organism: Cupriavidus taiwanensis LMG 19424. Proteins placed by automatic annotation (unreviewed entries).

Sub-pathway: sulfite from sulfate
Step 1 of 3: sulfate adenylyltransferase (EC 2.7.7.4). Genes: cysD1 (RALTA_B0476, B2AIS1)
  sulfate + ATP + H(+) = adenosine 5'-phosphosulfate + diphosphate [RHEA:18133]
Step 1 of 3: sulfate adenylyltransferase (EC 2.7.7.4); adenylyl-sulfate kinase (EC 2.7.1.25). Genes: cysN-cysC (RALTA_B0475, B2AIS0)
  sulfate + ATP + H(+) = adenosine 5'-phosphosulfate + diphosphate [RHEA:18133]
  adenosine 5'-phosphosulfate + ATP = 3'-phosphoadenylyl sulfate + ADP + H(+) [RHEA:24152]
Step 2 of 3: adenylyl-sulfate kinase (EC 2.7.1.25). Genes: nodQ-like (pRALTA_0354, B2AIW0)
  adenosine 5'-phosphosulfate + ATP = 3'-phosphoadenylyl sulfate + ADP + H(+) [RHEA:24152]

Pathway: hydrogen sulfide biosynthesis (sulfur metabolism) in Cupriavidus taiwanensis LMG 19424.
